Protein homeostasis > ubiquitin-proteasome system > ubiquitin-fold protein conjugation > Cullin-based ubiquitylation complexes > CUL3-BTB E3 ubiquitin ligase complexes > BTB/POZ substrate adaptor activities > substate adaptor (NPH3)
Magnolia biondii, MapMan bin assignment (PLAZA 5.0)

Identifier: 19.2.2.8.2.2.1
Parent bin: Protein homeostasis > ubiquitin-proteasome system > ubiquitin-fold protein conjugation > Cullin-based ubiquitylation complexes > CUL3-BTB E3 ubiquitin ligase complexes > BTB/POZ substrate adaptor activities

Genes assigned to this bin (1):
- MBI06_g42715_MAGBIO
